Ether lipid biosynthesis in Onchocerca flexuosa

Class: Glycerolipid metabolism. Proteins placed by automatic annotation (unreviewed entries).

Member: alkylglycerone-phosphate synthase (EC 2.5.1.26). Genes: OFLC_LOCUS12117 (A0A183HXA7), X798_06735 (A0A238BM31)
  a long chain fatty alcohol + a 1-acylglycerone 3-phosphate = a 1-O-alkylglycerone 3-phosphate + a long-chain fatty acid + H(+) [RHEA:36171]
